Organism: Paracoccus solventivorans. Proteins placed by automatic annotation (unreviewed entries).

Sub-pathway: xanthine from guanine
Step 1 of 1: guanine deaminase (EC 3.5.4.3). Genes: SAMN05444389_105158 (A0A1M7H543)
  guanine + H2O + H(+) = xanthine + NH4(+) [RHEA:14665]

Pathway: guanine degradation (purine metabolism) in Paracoccus solventivorans.
